Af_c (haecon-GEM): Pentose phosphate pathway
Organism: Haemonchus contortus
4 reactions and 4 genes.

reaction | equation | compartment | EC | gene rule | PMID
MAR04354: D-Ribose 1,5-phosphomutase | ribose-1-phosphate ⇌ ribose-5-phosphate | cytosol | 5.4.2.2, 5.4.2.7 | V3C99_000120 | -
MAR04350: ATP:D-ribose 5-phosphotransferase | ADP + H+ + ribose-5-phosphate ⇌ ATP + ribose | cytosol | 2.7.1.15 | V3C99_012176 | -
MAR04710: 2-deoxy-D-ribose 1-phosphate 1,5-phosphomutase | 2-deoxy-D-ribose-1-phosphate ⇌ 2-deoxy-D-ribose-5-phosphate | cytosol | 5.4.2.7 | V3C99_000120 | -
MAR04398: 2-deoxy-D-ribose-5-phosphate acetaldehyde-lyase (D-glyceraldehyde-3-phosphate-forming) | 2-deoxy-D-ribose-5-phosphate ⇌ acetaldehyde + D-glyceraldehyde 3-phosphate | cytosol | 4.1.2.4 | V3C99_012157 or V3C99_016054 | -